Chromatin organisation > post-translational histone modification > PRC1 bifunctional histone ubiquitination and methylation reader complex > core components > modification reader component LHP1
Ananas comosus, MapMan bin assignment (PLAZA 5.0)

Identifier: 12.3.6.1.4
Parent bin: Chromatin organisation > post-translational histone modification > PRC1 bifunctional histone ubiquitination and methylation reader complex > core components

Genes assigned to this bin (1):
- LOC109728728 (probable chromo domain-containing protein LHP1)
